Spermidine biosynthesis in Kutzneria viridogrisea DSM 43870

Class: Amine and polyamine biosynthesis. Proteins placed by automatic annotation (unreviewed entries).

Sub-pathway: spermidine from putrescine
Step 1 of 1: spermidine synthase (EC 2.5.1.16). Genes: speE (KALB_2833, W5W6S9)
  S-adenosyl 3-(methylsulfanyl)propylamine + putrescine = S-methyl-5'-thioadenosine + spermidine + H(+) [RHEA:12721]
